Organism: Daucus carota
Source: MapMan bin assignment (PLAZA 5.0)

Genes assigned to this bin (1):
- DCAR_022245

MapMan bin: Cell cycle organisation > cell cycle control > cyclin-dependent regulation > cyclin-dependent protein kinase complex > catalytic component CDKE
Identifier: 13.1.1.2.5
Parent bin: Cell cycle organisation > cell cycle control > cyclin-dependent regulation > cyclin-dependent protein kinase complex
